Pathway: Non-homologous end-joining - Pseudomonas cannabina pv. alisalensis
KEGG pathway pcab03450
Organism: Pseudomonas cannabina pv. alisalensis (Prokaryotes > Bacteria > other Gammaproteobacteria > Pseudomonas)
Projected from a reference pathway through KEGG orthologs, so not all of it need apply to this organism.
Class: Genetic Information Processing > Replication and repair

Genes:
JGS08_10670: Ku protein [K10979]
ligD (JGS08_10675): DNA ligase [K01971; EC 6.5.1.1]
